Propanoate metabolism - Ferrovum myxofaciens
KEGG pathway fmy00640
Organism: Ferrovum myxofaciens (Prokaryotes > Bacteria > Betaproteobacteria > Ferrovum)
Projected from a reference pathway through KEGG orthologs, so not all of it need apply to this organism.
Class: Metabolism > Carbohydrate metabolism

Reactions:
Propanoyl-CoA <=> Propionyladenylate. Propionyladenylate + CoA <=> AMP + Propanoyl-CoA (R00926, EC 6.2.1.1). Catalysed by acetyl-CoA synthetase: acs (HO273_10315).
Propionyladenylate <=> Propanoate. ATP + Propanoate <=> Diphosphate + Propionyladenylate (R01354, EC 6.2.1.1). Catalysed by acetyl-CoA synthetase: acs.
Propanoyl-CoA => 2-Oxobutanoate. 2 Oxidized ferredoxin + 2-Oxobutanoate + CoA <=> 2 Reduced ferredoxin + Propanoyl-CoA + CO2 + 2 H+ (R01199, EC 1.2.7.1). Catalysed by pyruvate ferredoxin oxidoreductase alpha subunit: HO273_03075; pyruvate ferredoxin oxidoreductase beta subunit: HO273_03070; pyruvate ferredoxin oxidoreductase gamma subunit: HO273_03080.
Propanoyl phosphate <=> Propanoyl-CoA. Propanoyl-CoA + Orthophosphate <=> Propanoyl phosphate + CoA (R00921, EC 2.3.1.8). Catalysed by phosphate acetyltransferase: HO273_03115.
Enzyme N6-(dihydrolipoyl)lysine => Enzyme N6-(lipoyl)lysine. Enzyme N6-(dihydrolipoyl)lysine + NAD+ <=> Enzyme N6-(lipoyl)lysine + NADH + H+ (R07618, EC 1.8.1.4). Catalysed by dihydrolipoyl dehydrogenase: lpdA (HO273_02525), lpdA (HO273_11410), HO273_12020.
Propanoate <=> Propanoyl phosphate. ATP + Propanoate <=> ADP + Propanoyl phosphate (R01353, EC 2.7.2.1). Catalysed by acetate kinase: HO273_03465.
Acetyl-CoA => Malonyl-CoA. ATP + Acetyl-CoA + HCO3- <=> ADP + Orthophosphate + Malonyl-CoA (R00742, EC 6.4.1.2). Catalysed by acetyl-CoA carboxylase, biotin carboxylase subunit: accC (HO273_08230); acetyl-CoA carboxylase carboxyl transferase subunit alpha: HO273_04590; acetyl-CoA carboxylase carboxyl transferase subunit beta: HO273_12440; acetyl-CoA carboxylase biotin carboxyl carrier protein: HO273_08225.
Succinate <=> Succinyl-CoA. ATP + Succinate + CoA <=> ADP + Orthophosphate + Succinyl-CoA (R00405, EC 6.2.1.5). Catalysed by succinyl-CoA synthetase alpha subunit: sucD (HO273_09335); succinyl-CoA synthetase beta subunit: sucC (HO273_09330).
